One subsystem of EMBL GEMs Shewanella oneidensis MR 1, a genome-scale metabolic model of Shewanella oneidensis MR 1: 10 reactions and 12 genes.
The model file names no subsystems; reactions are grouped by the subsystem or pathway that their identifiers have in BiGG, VMH, KEGG or MetaCyc, so a group may be only a fragment of its pathway.

1. D-serine dehydrogenase
   NADP+ + D-Serine ⇌ 2-Aminomalonate semialdehyde + H+ + NADPH  (cytosol)
   Genes: NP_718936.1

2. L-serine dehydrogenase, EC 1.1.1.276
   NADP+ + L-Serine ⇌ 2-Aminomalonate semialdehyde + H+ + NADPH  (cytosol)
   Genes: NP_718936.1 or NP_719670.1

3. Glycerate kinase, EC 2.7.1.31
   ATP + (R)-Glycerate → D-Glycerate 2-phosphate + ADP + H+  (cytosol)
   Genes: NP_717380.1

4. Phosphoglycerate dehydrogenase, EC 1.1.1.95
   3-Phospho-D-glycerate + NAD+ → 3-Phosphohydroxypyruvate + H+ + NADH  (cytosol)
   Genes: NP_716493.1

5. Phosphoserine transaminase, EC 2.6.1.52
   3-Phosphohydroxypyruvate + L-Glutamate → 2-Oxoglutarate + O-Phospho-L-serine  (cytosol)
   Genes: NP_718000.2

6. Phosphoserine phosphatase (L-serine), EC 3.1.3.3
   H2O + O-Phospho-L-serine → Phosphate + L-Serine  (cytosol)
   Genes: NP_715819.1 or NP_716846.2

7. Glycine hydroxymethyltransferase, reversible, EC 2.1.2.1
   L-Serine + 5,6,7,8-Tetrahydrofolate ⇌ Glycine + H2O + 5,10-Methylenetetrahydrofolate  (cytosol)
   Genes: NP_719020.1

8. Glycine C-acetyltransferase, EC 2.3.1.37
   Acetyl-CoA + Glycine ⇌ L-2-Amino-3-oxobutanoate + CoA  (cytosol)
   Genes: NP_720189.1

9. L-serine deaminase, EC 4.3.1.19
   L-Serine → Ammonium + Pyruvate  (cytosol)
   Genes: NP_717844.1 or NP_719868.1

10. L-threonine dehydrogenase, EC 1.1.1.103
   NAD+ + L-Threonine → L-2-Amino-3-oxobutanoate + H+ + NADH  (cytosol)
   Genes: NP_720188.1

Genes: NP_718936.1, NP_719020.1, NP_720189.1, NP_717380.1, NP_719670.1, NP_716493.1, NP_718000.2, NP_715819.1, NP_716846.2, NP_717844.1, NP_719868.1, NP_720188.1

Subsystem: Glycine and Serine Metabolism